Pathway: Carbon fixation pathways in prokaryotes - Schlesneria sphaerica
KEGG pathway sspe00720
Organism: Schlesneria sphaerica (Prokaryotes > Bacteria > Planctomycetota > Schlesneria)
Projected from a reference pathway through KEGG orthologs, so not all of it need apply to this organism.
Only part of this genome's gene assignments is listed here.
Class: Metabolism > Energy metabolism

[Reactions]
* Acetyl-CoA => Malonyl-CoA. ATP + Acetyl-CoA + HCO3- <=> ADP + Orthophosphate + Malonyl-CoA (R00742, EC 6.4.1.2). Catalysed by acetyl-CoA carboxylase, biotin carboxylase subunit: accC (ACGY09_13155); acetyl-CoA carboxylase carboxyl transferase subunit beta: accD (ACGY09_01080); acetyl-CoA carboxylase biotin carboxyl carrier protein: accB (ACGY09_13150).
* Pyruvate => Phosphoenolpyruvate. ATP + Pyruvate + Orthophosphate <=> AMP + Phosphoenolpyruvate + Diphosphate (R00206, EC 2.7.9.1). Catalysed by pyruvate, orthophosphate dikinase: ppdK (ACGY09_21245).
* Phosphoenolpyruvate => Oxaloacetate. Orthophosphate + Oxaloacetate <=> H2O + Phosphoenolpyruvate + CO2 (R00345, EC 4.1.1.31). Catalysed by phosphoenolpyruvate carboxylase: ppc (ACGY09_10340).
* Succinate => Succinyl-CoA. ATP + Succinate + CoA <=> ADP + Orthophosphate + Succinyl-CoA (R00405, EC 6.2.1.5). Catalysed by succinyl-CoA synthetase alpha subunit: sucD (ACGY09_17745); succinyl-CoA synthetase beta subunit: sucC (ACGY09_17740).
* Isocitrate => cis-Aconitate. Isocitrate <=> cis-Aconitate + H2O (R01900, EC 4.2.1.3). Catalysed by aconitate hydratase A / 2-methylisocitrate dehydratase: acnA (ACGY09_12555).
* cis-Aconitate => Citrate. Citrate <=> cis-Aconitate + H2O (R01325, EC 4.2.1.3). Catalysed by aconitate hydratase A / 2-methylisocitrate dehydratase: acnA.
* 10-Formyltetrahydrofolate => 5,10-Methenyltetrahydrofolate. 5,10-Methenyltetrahydrofolate + H2O <=> 10-Formyltetrahydrofolate + H+ (R01655, EC 3.5.4.9). Catalysed by methylenetetrahydrofolate dehydrogenase (NADP+) / methenyltetrahydrofolate cyclohydrolase: folD (ACGY09_17650).
* 5,10-Methenyltetrahydrofolate => 5,10-Methylenetetrahydrofolate. 5,10-Methylenetetrahydrofolate + NADP+ <=> 5,10-Methenyltetrahydrofolate + NADPH (R01220, EC 1.5.1.5). Catalysed by methylenetetrahydrofolate dehydrogenase (NADP+) / methenyltetrahydrofolate cyclohydrolase: folD.
* 5,10-Methylenetetrahydrofolate => 5-Methyltetrahydrofolate. 5-Methyltetrahydrofolate + NAD+ <=> 5,10-Methylenetetrahydrofolate + NADH + H+ (R07168, EC 1.5.1.54). Catalysed by methylenetetrahydrofolate reductase (NADH): metF (ACGY09_21270).
* Acetyl-CoA <=> Acetyl phosphate. Acetyl-CoA + Orthophosphate <=> CoA + Acetyl phosphate (R00230, EC 2.3.1.8). Catalysed by phosphate acetyltransferase: pta (ACGY09_10590); putative phosphotransacetylase: pduL (ACGY09_16880).
* Acetate => Acetyl-CoA. ATP + Acetate + CoA <=> AMP + Diphosphate + Acetyl-CoA (R00235, EC 6.2.1.1). Catalysed by acetyl-CoA synthetase: acs (ACGY09_23035).

[Modules complete in this genome]
* Phosphate acetyltransferase-acetate kinase pathway, acetyl-CoA => acetate (M00579)
